# Taurine and hypotaurine metabolism - Corynebacterium anserum
KEGG pathway cans00430
Organism: Corynebacterium anserum (Prokaryotes > Bacteria > Actinomycetota > Corynebacterium)
Derived from the reference map by orthology, which does not show that the pathway is active here.
Class: Metabolism > Metabolism of other amino acids

[Phosphate acetyltransferase-acetate kinase pathway, acetyl-CoA => acetate (module M00579, complete in this genome)]
(1) Acetyl-CoA <=> Acetyl phosphate. Acetyl-CoA + Orthophosphate <=> CoA + Acetyl phosphate (R00230, EC 2.3.1.8). Catalysed by phosphate acetyltransferase: GP473_01230.
(2) Acetyl phosphate <=> Acetate. ATP + Acetate <=> ADP + Acetyl phosphate (R00315, EC 2.7.2.1). Catalysed by acetate kinase: GP473_01235.

[Further reactions]
* 2-Oxoglutarate + Taurine => L-Glutamate + Sulfoacetaldehyde. Taurine + 2-Oxoglutarate <=> Sulfoacetaldehyde + L-Glutamate (R01684, EC 2.6.1.55). Catalysed by taurine---2-oxoglutarate transaminase: GP473_02865.

[Modules complete in this genome]
* Phosphate acetyltransferase-acetate kinase pathway, acetyl-CoA => acetate (M00579)
